A KEGG organism pathway
Organism: Taylorella asinigenitalis MCE3 (Prokaryotes > Bacteria > Betaproteobacteria > Taylorella)
Derived from the reference map by orthology, which does not show that the pathway is active here.

Genes:
  TASI_1492: Preprotein translocase secY subunit [K03076]
  TASI_1566: Preprotein translocase subunit SecE [K03073]
  TASI_0410: Preprotein translocase subunit SecG [K03075]
  TASI_1340: Protein-export membrane protein SecD [K03072]
  TASI_1341: Protein-export membrane protein SecF [K03074]
  TASI_1339: Preprotein translocase subunit YajC [K03210]
  TASI_1578: Inner membrane protein translocase component YidC [K03217]
  TASI_1273: Protein export cytoplasm protein SecA ATPase RNA helicase [K03070; EC 7.4.2.8]
  TASI_0138: Protein export cytoplasm chaperone protein [K03071]
  TASI_0312: Signal recognition particle, subunit Ffh SRP54 [K03106; EC 3.6.5.4]
  TASI_0345: Signal recognition particle receptor protein FtsY [K03110]
  TASI_1448: Twin-arginine translocation protein TatA [K03116]
  TASI_1447: Twin-arginine translocation protein TatB [K03117]
  TASI_1446: Twin-arginine translocation protein TatC [K03118]
  TASI_0543: Signal peptidase I [K03100; EC 3.4.21.89]
  TASI_1092: Lipoprotein signal peptidase [K03101; EC 3.4.23.36]

Name of this pathway: Protein export - Taylorella asinigenitalis MCE3
KEGG pathway tas03060
Class: Genetic Information Processing > Folding, sorting and degradation

The protein export is the active transport of proteins from the cytoplasm to the exterior of the cell, or to the periplasmic compartment in Gram-negative bacteria. The sec dependent pathway is the general protein export system that transports newly synthesized proteins into or across the cell membrane. The translocation channel is formed from a conserved trimeric membrane protein complex, called the Sec61/SecY complex. The twin-arginine translocation (Tat) pathway is another protein transport system that transports folded proteins in bacteria, archaea, and chloroplasts. Many Tat systems comprise three functionally different membrane proteins, TatA, TatB, and TatC, but TatA and TatE seem to have overlapping functions, with TatA having by far the more important role.
